Receptor: RECK
Organism: Macaca mulatta

Ligands in cell-cell communication lists:
MMP9: listed by ConnectomeDB2025; inferred from the human pair; PMID 29874120
WNT7A: listed by ConnectomeDB2025; inferred from the human pair; PMID 30304675
WNT7B: listed by ConnectomeDB2025; inferred from the human pair; PMID 30304675